Glycolysis / Gluconeogenesis in Rubinisphaera brasiliensis DSM 5305
Subsystem of EMBL GEMs Rubinisphaera brasiliensis DSM 5305, a genome-scale metabolic model of Rubinisphaera brasiliensis DSM 5305. It holds 20 reactions and 30 genes.
The model file names no subsystems; reactions are grouped by the subsystem or pathway that their identifiers have in BiGG, VMH, KEGG or MetaCyc, so a group may be only a fragment of its pathway.

reaction | equation | compartment | EC | gene rule | PMID
ALCD2y: Alcohol dehydrogenase (ethanol, NADP) | Ethanol + NADP+ <=> Acetaldehyde + H+ + NADPH | cytosol | 1.1.1.1, 1.1.1.184, 1.1.1.2 | WP_013631047.1 | -
ENO: Enolase | D-Glycerate 2-phosphate <=> H2O + Phosphoenolpyruvate | cytosol | 4.2.1.11 | WP_013626979.1 | -
PYK: Pyruvate kinase | ADP + H+ + Phosphoenolpyruvate => ATP + Pyruvate | cytosol | 2.7.1.40 | WP_013626832.1 or WP_013628825.1 | -
PDH: Pyruvate dehydrogenase | CoA + NAD+ + Pyruvate => Acetyl-CoA + CO2 + NADH | cytosol | 2.3.1.12 | (WP_013626800.1 and WP_013630807.1 and WP_013630808.1) or (WP_013630807.1 and WP_013630808.1 and WP_013630809.1) | -
G1PPpp: Glucose-1-phosphatase | D-Glucose 1-phosphate + H2O => D-Glucose + Phosphate | periplasm | 3.1.3.10 | WP_013626496.1 | -
GCCc: Glycine-cleavage complex | NAD+ + Dihydrolipolprotein => H+ + NADH + Lipoylprotein | cytosol | 1.8.1.4 | WP_013626800.1 | -
HEX1: Hexokinase (D-glucose:ATP) | ATP + D-Glucose => ADP + D-Glucose 6-phosphate + H+ | cytosol | 2.7.1.2 | WP_013627711.1 or WP_013628999.1 | -
PGI: Glucose-6-phosphate isomerase | D-Glucose 6-phosphate <=> D-Fructose 6-phosphate | cytosol | 5.3.1.9 | WP_013629848.1 | -
PFK: Phosphofructokinase | ATP + D-Fructose 6-phosphate => ADP + D-Fructose 1,6-bisphosphate + H+ | cytosol | 2.7.1.11 | WP_013626838.1 or WP_013628658.1 | -
FBA: Fructose-bisphosphate aldolase | D-Fructose 1,6-bisphosphate <=> Dihydroxyacetone phosphate + Glyceraldehyde 3-phosphate | cytosol | 4.1.2.13 | WP_013626554.1 | -
TPI: Triose-phosphate isomerase | Dihydroxyacetone phosphate <=> Glyceraldehyde 3-phosphate | cytosol | 5.3.1.1 | WP_013627124.1 or WP_013630634.1 | -
GAPD: Glyceraldehyde-3-phosphate dehydrogenase | Glyceraldehyde 3-phosphate + NAD+ + Phosphate <=> 3-Phospho-D-glyceroyl phosphate + H+ + NADH | cytosol | 1.2.1.59 | WP_013628119.1 | -
PGK: Phosphoglycerate kinase | 3-Phospho-D-glycerate + ATP <=> 3-Phospho-D-glyceroyl phosphate + ADP | cytosol | 2.7.2.3 | WP_013627124.1 | -
FBP: Fructose-bisphosphatase | D-Fructose 1,6-bisphosphate + H2O => D-Fructose 6-phosphate + Phosphate | cytosol | 3.1.3.11 | WP_013628583.1 or WP_013630128.1 | -
PGM: Phosphoglycerate mutase | D-Glycerate 2-phosphate <=> 3-Phospho-D-glycerate | cytosol | 5.4.2.12 | WP_013626445.1 or WP_013627789.1 or WP_013628739.1 or WP_013631048.1 | -
GLBRAN2: 1,4-alpha-glucan branching enzyme (glycogen -> bglycogen) | Glycogen => Branching glycogen | cytosol | 2.4.1.18 | WP_081460563.1 | -
GLDBRAN2: Glycogen debranching enzyme (bglycogen -> glycogen) | Branching glycogen => Glycogen | cytosol | 2.4.1.18 | WP_013628955.1 | -
GLCP: Glycogen phosphorylase | Glycogen + Phosphate => D-Glucose 1-phosphate | cytosol | - | WP_013628650.1 or WP_081460563.1 | -
GLGC: Glucose-1-phosphate adenylyltransferase | ATP + D-Glucose 1-phosphate + H+ => ADPglucose + Diphosphate | cytosol | 2.7.7.27 | WP_013626496.1 or WP_013628560.1 | -
GLCS1: Glycogen synthase (ADPGlc) | ADPglucose => ADP + Glycogen + H+ | cytosol | 2.4.1.21 | WP_013626875.1 or WP_013630263.1 | -